Metabolic network rhea_MOUSE of Mus musculus (Mouse): one group of reactions.

- adenosine 3',5'-bisphosphate + 17beta-estradiol 3-sulfate + H(+) <=> 3'-phosphoadenylyl sulfate + 17beta-estradiol [generic compartment 1]. Genes: Sult1a1 or Map3k8
- succinate--hydroxymethylglutarate CoA-transferase: (3S)-3-hydroxy-3-methylglutaryl-CoA + succinate <=> succinyl-CoA + 3-hydroxy-3-methylglutarate [generic compartment 1]. Genes: Sugct
- itaconyl-CoA + succinate <=> succinyl-CoA + itaconate [generic compartment 1]. Genes: Sugct
- galactosylceramide sulfotransferase: adenosine 3',5'-bisphosphate + a 1-O-alkyl-2-acyl-3-(beta-D-3-sulfogalactosyl)-sn-glycerol <=> 3'-phosphoadenylyl sulfate + a 1-O-alkyl-2-acyl-3-O-(beta-D-galactosyl)-sn-glycerol [generic compartment 1]. Genes: Gal3st1
- thyroxine sulfotransferase: adenosine 3',5'-bisphosphate + H(+) + L-thyroxine sulfate <=> 3'-phosphoadenylyl sulfate + L-thyroxine [generic compartment 1]. Genes: Sult6b1
- succinate--hydroxymethylglutarate CoA-transferase: glutarate + succinyl-CoA <=> glutaryl-CoA + succinate [generic compartment 1]. Genes: Sugct
- aryl sulfotransferase: adenosine 3',5'-bisphosphate + 4-ethylphenyl sulfate + H(+) <=> 3'-phosphoadenylyl sulfate + 4-ethylphenol [generic compartment 1]. Genes: Sult1a1 or Sult1b1 or Map3k8
- glycochenodeoxycholate sulfotransferase: adenosine 3',5'-bisphosphate + H(+) + glycochenodeoxycholate 7-sulfate <=> 3'-phosphoadenylyl sulfate + glycochenodeoxycholate [generic compartment 1]. Genes: Sult2a8
- thiosulfate sulfurtransferase: thiosulfate + hydrogen cyanide <=> thiocyanate + 2 H(+) + sulfite [generic compartment 1]. Genes: Tst
- aryl sulfotransferase: adenosine 3',5'-bisphosphate + an aryl sulfate <=> 3'-phosphoadenylyl sulfate + a phenol [generic compartment 1]. Genes: Sult1a1 or Sult1b1 or Sult1c2
- [heparan sulfate]-glucosamine 3-sulfotransferase 1: alpha-D-glucosaminyl-[heparan sulfate](n) + 3'-phosphoadenylyl sulfate <=> 3-sulfo-alpha-D-glucosaminyl-[heparan sulfate](n) + adenosine 3',5'-bisphosphate [generic compartment 1]. Genes: Hs3st6 or Hs3st3a1 or Hs3st3b1 or Hs3st1 or Hs3st5 or Hs3st2
- lipoyl synthase: 2 oxidized [2Fe-2S]-[ferredoxin] + [[Fe-S] cluster scaffold protein carrying a second [4Fe-4S](2+) cluster] + N(6)-octanoyl-L-lysyl-[protein] + 2 S-adenosyl-L-methionine <=> 2 reduced [2Fe-2S]-[ferredoxin] + N(6)-[(R)-dihydrolipoyl]-L-lysyl-[protein] + [[Fe-S] cluster scaffold protein] + 2 5'-deoxyadenosine + 2 hydrogen sulfide + 4 Fe(3+) + 2 L-methionine [generic compartment 1]. Genes: Lias
- protein-tyrosine sulfotransferase: L-tyrosyl-[protein] + 3'-phosphoadenylyl sulfate <=> O-sulfo-L-tyrosine-[protein] + adenosine 3',5'-bisphosphate [generic compartment 1]. Genes: Tpst1 or Tpst2
- 3-mercaptopyruvate sulfurtransferase: [thioredoxin]-dithiol + 2-oxo-3-sulfanylpropanoate <=> [thioredoxin]-disulfide + hydrogen sulfide + pyruvate [generic compartment 1]. Genes: Mpst
- [heparan sulfate]-glucosamine N-sulfotransferase: N-sulfo-alpha-D-glucosaminyl-[heparan sulfate](n) + adenosine 3',5'-bisphosphate <=> alpha-D-glucosaminyl-[heparan sulfate](n) + 3'-phosphoadenylyl sulfate [generic compartment 1]. Genes: Ndst1 or Ndst2 or Ndst3 or Ndst4
- alcohol sulfotransferase: adenosine 3',5'-bisphosphate + an alkyl sulfate <=> 3'-phosphoadenylyl sulfate + an alcohol [generic compartment 1]. Genes: Sult2a1 or Sult2b1 or Sult2a6 or Sta2
- amine sulfotransferase: adenosine 3',5'-bisphosphate + a sulfamate <=> 3'-phosphoadenylyl sulfate + a primary amine [generic compartment 1]. Genes: Sult3a1
- 3-oxoacid CoA-transferase: succinyl-CoA + a 3-oxo acid <=> succinate + a 3-oxoacyl-CoA [generic compartment 1]. Genes: Oxct2a or Oxct2b or Oxct1
- molybdopterin synthase: 2 [molybdopterin-synthase sulfur-carrier protein]-C-terminal Gly-Gly + molybdopterin <=> cyclic pyranopterin phosphate + 2 [molybdopterin-synthase sulfur-carrier protein]-C-terminal-Gly-aminoethanethioate + H2O [generic compartment 1]. Genes: Mocs2
- tRNA-2-methylthio-N(6)-dimethylallyladenosine synthase: N(6)-dimethylallyladenosine(37) in tRNA + (sulfur carrier)-SH + AH2 + 2 S-adenosyl-L-methionine <=> 2-methylsulfanyl-N(6)-dimethylallyladenosine(37) in tRNA + (sulfur carrier)-H + S-adenosyl-L-homocysteine + 5'-deoxyadenosine + A + L-methionine [generic compartment 1]. Genes: Cdk5rap1
- tRNA (N(6)-L-threonylcarbamoyladenosine(37)-C(2))-methylthiotransferase: N(6)-L-threonylcarbamoyladenosine(37) in tRNA + (sulfur carrier)-SH + AH2 + 2 S-adenosyl-L-methionine <=> 2-methylsulfanyl-N(6)-L-threonylcarbamoyladenosine(37) in tRNA + (sulfur carrier)-H + S-adenosyl-L-homocysteine + 5'-deoxyadenosine + A + L-methionine [generic compartment 1]. Genes: Cdkal1
- galactosylceramide sulfotransferase: adenosine 3',5'-bisphosphate + beta-D-3-sulfogalactosyl-(1->4)-beta-D-glucosyl-(1<->1')-N-acylsphing-4-enine <=> 3'-phosphoadenylyl sulfate + a beta-D-Gal-(1->4)-beta-D-Glc-(1<->1)-Cer(d18:1(4E)) [generic compartment 1]. Genes: Gal3st1
- molybdenum cofactor sulfurtransferase: L-alanine + thio-Mo-molybdopterin + A + H2O <=> AH2 + Mo-molybdopterin + L-cysteine [generic compartment 1]. Genes: Mocos
- cysteine desulfurase: (sulfur carrier)-SH + L-alanine <=> (sulfur carrier)-H + L-cysteine [generic compartment 1]. Genes: Nfs1
- tRNA-5-taurinomethyluridine 2-sulfurtransferase: L-cysteinyl-[protein] + 5-taurinomethyl-2-thiouridine(34) in tRNA + diphosphate + AMP + A <=> S-sulfanyl-L-cysteinyl-[protein] + 5-taurinomethyluridine(34) in tRNA + AH2 + ATP [generic compartment 1]. Genes: Trmu
- molybdopterin synthase sulfurtransferase: S-sulfanyl-L-cysteinyl-[cysteine desulfurase] + [molybdopterin-synthase sulfur-carrier protein]-C-terminal Gly-Gly-AMP + AH2 <=> L-cysteinyl-[cysteine desulfurase] + AMP + [molybdopterin-synthase sulfur-carrier protein]-C-terminal-Gly-aminoethanethioate + A [generic compartment 1]. Genes: Mocs3
- alcohol sulfotransferase: adenosine 3',5'-bisphosphate + (24S)-hydroxycholesterol 3-sulfate + H(+) <=> 3'-phosphoadenylyl sulfate + (24S)-hydroxycholesterol [generic compartment 1]. Genes: Sult2a1 or Map3k8
- alcohol sulfotransferase: adenosine 3',5'-bisphosphate + (24S)-hydroxycholesterol 3,24-disulfate + H(+) <=> 3'-phosphoadenylyl sulfate + (24S)-hydroxycholesterol 24-sulfate [generic compartment 1]. Genes: Sult2a1
- alcohol sulfotransferase: adenosine 3',5'-bisphosphate + H(+) + pregnenolone sulfate <=> 3'-phosphoadenylyl sulfate + pregnenolone [generic compartment 1]. Genes: Sult2a1 or Sult2b1
- alcohol sulfotransferase: adenosine 3',5'-bisphosphate + H(+) + dehydroepiandrosterone 3-sulfate <=> 3'-phosphoadenylyl sulfate + 3beta-hydroxyandrost-5-en-17-one [generic compartment 1]. Genes: Sult2a1 or Map3k8 or Sult2b1 or Sult2a6
- 3-oxoacid CoA-transferase: acetoacetyl-CoA + succinate <=> succinyl-CoA + acetoacetate [generic compartment 1]. Genes: Oxct1
- aryl sulfotransferase: 3,3',5-triiodo-L-thyronine + 3'-phosphoadenylyl sulfate <=> adenosine 3',5'-bisphosphate + H(+) + 3,3',5-triiodo-L-thyronine sulfate [generic compartment 1]. Genes: Sult1b1
- bile-salt sulfotransferase: adenosine 3',5'-bisphosphate + taurolithocholate 3-sulfate + H(+) <=> 3'-phosphoadenylyl sulfate + taurolithocholate [generic compartment 1]. Genes: Sult2a1 or Sult2a6
- bile-salt sulfotransferase: adenosine 3',5'-bisphosphate + H(+) + glycolithocholate 3-sulfate <=> 3'-phosphoadenylyl sulfate + glycolithocholate [generic compartment 1]. Genes: Sult2a6
- adenosine 3',5'-bisphosphate + H(+) + cholesterol sulfate <=> 3'-phosphoadenylyl sulfate + cholesterol [generic compartment 1]. Genes: Sult1c2 or Sult2b1
- aryl sulfotransferase: adenosine 3',5'-bisphosphate + H(+) + dopamine 3-O-sulfate <=> 3'-phosphoadenylyl sulfate + dopamine [generic compartment 1]. Genes: Sult1b1
- estrone sulfotransferase: adenosine 3',5'-bisphosphate + H(+) + estrone 3-sulfate <=> 3'-phosphoadenylyl sulfate + estrone [generic compartment 1]. Genes: Map3k8
- galactosylceramide sulfotransferase: adenosine 3',5'-bisphosphate + an N-acyl-1-beta-D-(3-O-sulfo)-galactosyl-sphing-4-enine <=> 3'-phosphoadenylyl sulfate + a beta-D-galactosyl-(1<->1')-N-acylsphing-4-enine [generic compartment 1]. Genes: Gal3st1

Group: Transferases: transferring sulfur-containing groups (EC 2.8)
